# Pantothenate and CoA biosynthesis - Sediminicurvatus halobius
KEGG pathway shai00770
Organism: Sediminicurvatus halobius (Prokaryotes > Bacteria > other Gammaproteobacteria > Sediminicurvatus)
Genes are placed on KEGG's reference pathway by orthology. The organism may not use every step.
Class: Metabolism > Metabolism of cofactors and vitamins

[Coenzyme A biosynthesis, pantothenate => CoA (module M00120, complete in this genome)]
1) Pantothenate => D-4'-Phosphopantothenate. ATP + Pantothenate <=> ADP + D-4'-Phosphopantothenate (R03018, EC 2.7.1.33). Catalysed by type III pantothenate kinase: LMH63_15800.
2) D-4'-Phosphopantothenate => (R)-4'-Phosphopantothenoyl-L-cysteine. CTP + D-4'-Phosphopantothenate + L-Cysteine <=> CMP + Diphosphate + (R)-4'-Phosphopantothenoyl-L-cysteine (R04231, EC 6.3.2.5). Catalysed by phosphopantothenoylcysteine decarboxylase / phosphopantothenate---cysteine ligase: coaBC (LMH63_16715).
3) (R)-4'-Phosphopantothenoyl-L-cysteine => Pantetheine 4'-phosphate. (R)-4'-Phosphopantothenoyl-L-cysteine <=> Pantetheine 4'-phosphate + CO2 (R03269, EC 4.1.1.36). Catalysed by phosphopantothenoylcysteine decarboxylase / phosphopantothenate---cysteine ligase: coaBC.
4) Pantetheine 4'-phosphate <=> Dephospho-CoA. ATP + Pantetheine 4'-phosphate <=> Diphosphate + Dephospho-CoA (R03035, EC 2.7.7.3). Catalysed by pantetheine-phosphate adenylyltransferase: coaD (LMH63_16670).
5) Dephospho-CoA => CoA. ATP + Dephospho-CoA <=> ADP + CoA (R00130, EC 2.7.1.24). Catalysed by dephospho-CoA kinase: coaE (LMH63_04375).

[Pantothenate biosynthesis, valine/L-aspartate => pantothenate (module M00119, partly present)]
1) L-Valine <=> 3-Methyl-2-oxobutanoic acid. L-Valine + 2-Oxoglutarate <=> 3-Methyl-2-oxobutanoic acid + L-Glutamate (R01214, EC 2.6.1.42). Catalysed by branched-chain amino acid aminotransferase: LMH63_00930, LMH63_09910.
2) 3-Methyl-2-oxobutanoic acid => 2-Dehydropantoate. 5,10-Methylenetetrahydrofolate + 3-Methyl-2-oxobutanoic acid + H2O <=> Tetrahydrofolate + 2-Dehydropantoate (R01226, EC 2.1.2.11). Catalysed by 3-methyl-2-oxobutanoate hydroxymethyltransferase: panB (LMH63_11545), panB (LMH63_13925).
3) 2-Dehydropantoate <=> (R)-Pantoate. (R)-Pantoate + NADP+ <=> 2-Dehydropantoate + NADPH + H+ (R02472, EC 1.1.1.169). Catalysed by 2-dehydropantoate 2-reductase: LMH63_02040.
4) New starting compound: L-Aspartate => beta-Alanine. Reaction R00489. No gene is listed for this step.
5) (R)-Pantoate + beta-Alanine => Pantothenate. ATP + (R)-Pantoate + beta-Alanine <=> AMP + Diphosphate + Pantothenate (R02473, EC 6.3.2.1). Catalysed by pantoate--beta-alanine ligase: panC (LMH63_13920).

[Further reactions]
3-Aminopropanal => beta-Alanine. 3-Aminopropanal + NAD+ + H2O <=> beta-Alanine + NADH + H+ (R00904, EC 1.2.1.3). Catalysed by aldehyde dehydrogenase (NAD+): LMH63_17405.
Pantetheine 4'-phosphate <=> Dephospho-CoA. Dephospho-CoA + H2O <=> Pantetheine 4'-phosphate + AMP (R03036, EC 3.6.1.9). Catalysed by nucleoside triphosphate diphosphatase: mazG (LMH63_12265).
CoA + Apo-[acyl-carrier protein] => Acyl-carrier protein + Adenosine 3',5'-bisphosphate. CoA + Apo-[acyl-carrier protein] <=> Adenosine 3',5'-bisphosphate + Acyl-carrier protein (R01625, EC 2.7.8.7). Catalysed by holo-[acyl-carrier protein] synthase: acpS (LMH63_09740).
Acyl-carrier protein => Pantetheine 4'-phosphate + Apo-[acyl-carrier protein]. Acyl-carrier protein + H2O <=> Pantetheine 4'-phosphate + Apo-[acyl-carrier protein] (R01623, EC 3.1.4.14). Catalysed by acyl carrier protein phosphodiesterase: LMH63_14515.
Pyruvate => (S)-2-Acetolactate. (S)-2-Acetolactate + CO2 <=> 2 Pyruvate (R00226, EC 2.2.1.6). Catalysed by acetolactate synthase I/II/III large subunit: ilvB (LMH63_05370); acetolactate synthase I/III small subunit: ilvN (LMH63_14190).
(S)-2-Acetolactate => (R)-2,3-Dihydroxy-3-methylbutanoate. (R)-2,3-Dihydroxy-3-methylbutanoate + NADP+ <=> (S)-2-Acetolactate + NADPH + H+ (R04439, EC 1.1.1.86). Catalysed by ketol-acid reductoisomerase: ilvC (LMH63_14185).
(R)-2,3-Dihydroxy-3-methylbutanoate => 3-Methyl-2-oxobutanoic acid. (R)-2,3-Dihydroxy-3-methylbutanoate <=> 3-Methyl-2-oxobutanoic acid + H2O (R04441, EC 4.2.1.9). Catalysed by dihydroxy-acid dehydratase: ilvD (LMH63_01665).
3-Ureidopropionate => beta-Alanine. 3-Ureidopropionate + H2O <=> beta-Alanine + CO2 + Ammonia (R00905, EC 3.5.1.6). Catalysed by beta-ureidopropionase / N-carbamoyl-L-amino-acid hydrolase: LMH63_16450, LMH63_18945.
Pantetheine => Pantetheine 4'-phosphate. ATP + Pantetheine <=> ADP + Pantetheine 4'-phosphate (R02971, EC 2.7.1.33). Catalysed by type III pantothenate kinase: LMH63_15800.
N-((R)-Pantothenoyl)-L-cysteine => (R)-4'-Phosphopantothenoyl-L-cysteine. ATP + N-((R)-Pantothenoyl)-L-cysteine <=> ADP + (R)-4'-Phosphopantothenoyl-L-cysteine (R04391, EC 2.7.1.33). Catalysed by type III pantothenate kinase: LMH63_15800.

[Modules complete in this genome]
Valine/isoleucine biosynthesis, pyruvate => valine / 2-oxobutanoate => isoleucine (M00019)
Coenzyme A biosynthesis, pantothenate => CoA (M00120)
